Fatty acid biosynthesis in Adhaeribacter swui

Class: Lipid metabolism. Proteins placed by automatic annotation (unreviewed entries).

Member: beta-ketoacyl-[acyl-carrier-protein] synthase III (EC 2.3.1.180). Genes: fabH (HUW51_19750, A0A7G7GCG4), fabH (HUW51_20690, A0A7G7GCY5)
  malonyl-[ACP] + acetyl-CoA + H(+) = 3-oxobutanoyl-[ACP] + CO2 + CoA [RHEA:12080]
Member: 3-oxoacyl-[acyl-carrier-protein] reductase (EC 1.1.1.100). Genes: fabG (HUW51_02310, A0A7G7G380)
  a (3R)-hydroxyacyl-[ACP] + NADP(+) = a 3-oxoacyl-[ACP] + NADPH + H(+) [RHEA:17397]
Member: beta-ketoacyl-[acyl-carrier-protein] synthase I (EC 2.3.1.41); beta-ketoacyl-[acyl-carrier-protein] synthase II (EC 2.3.1.179). Genes: fabF (HUW51_05370, A0A7G7G4U9), fabF (HUW51_23670, A0A7G7GEH4)
  a fatty acyl-[ACP] + malonyl-[ACP] + H(+) = a 3-oxoacyl-[ACP] + holo-[ACP] + CO2 [RHEA:22836]
  (9Z)-hexadecenoyl-[ACP] + malonyl-[ACP] + H(+) = 3-oxo-(11Z)-octadecenoyl-[ACP] + holo-[ACP] + CO2 [RHEA:55040]
Other members. Genes: accB (HUW51_20680, A0A7G7GCY3), acpP (HUW51_23675, A0A7G7GEH5)
